One subsystem of AGORA2 Eggerthella lenta HGA1, a genome-scale metabolic model of Eggerthella lenta HGA1, version 2.01: 5 reactions and 22 genes.

- D-Arabinonate <=> 2-Dehydro-3-deoxy-D-xylonate + H2O in the cytosol. D-Arabinonate hydro-lyase, encoded by Eggerthella_lenta_HGA1.CDS.1139_CDS or Eggerthella_lenta_HGA1.CDS.1139.
- L-arabinitol + NADP+ <=> L-arabinose + H+ + NADPH in the cytosol. L-arabinitol:NADP oxidoreductase (EC 1.1.1.21), encoded by Eggerthella_lenta_HGA1.CDS.1517_CDS or Eggerthella_lenta_HGA1.CDS.1517.
- Undecaprenyl phosphate + UDP-D-galactose(2-) <=> alpha-D-Galactosyl-diphosphoundecaprenol + UMP in the cytosol. UDP galactose:undecaprenyl-phosphate galactose phosphotransferase, encoded by Eggerthella_lenta_HGA1.CDS.509 or Eggerthella_lenta_HGA1.CDS.2234_CDS or Eggerthella_lenta_HGA1.CDS.1_CDS or Eggerthella_lenta_HGA1.CDS.1060_CDS or Eggerthella_lenta_HGA1.CDS.1032_CDS or Eggerthella_lenta_HGA1.CDS.1312_CDS or Eggerthella_lenta_HGA1.CDS.1 or Eggerthella_lenta_HGA1.CDS.1032 or Eggerthella_lenta_HGA1.CDS.2234 or Eggerthella_lenta_HGA1.CDS.509_CDS or Eggerthella_lenta_HGA1.CDS.1312 or Eggerthella_lenta_HGA1.CDS.1060.
- H2O + 2 NAD+ + UDPglucose <=> 3 H+ + 2 NADH + UDP-D-glucuronate in the cytosol. UDPglucoseNAD+ oxidoreductase (EC 1.1.1.22), encoded by Eggerthella_lenta_HGA1.CDS.17 or Eggerthella_lenta_HGA1.CDS.2232 or Eggerthella_lenta_HGA1.CDS.17_CDS or Eggerthella_lenta_HGA1.CDS.2232_CDS.
- aldehydo-D-xylose <=> D-xylulose in the cytosol. xylose isomerase (EC 5.3.1.5), encoded by Eggerthella_lenta_HGA1.CDS.818 or Eggerthella_lenta_HGA1.CDS.818_CDS.

Subsystem: Pentose and glucuronate interconversions